Carbohydrates and related molecules in Pseudomonas yangmingensis DSM 24213
Subsystem of EMBL GEMs Pseudomonas yangmingensis DSM 24213, a genome-scale metabolic model of Pseudomonas yangmingensis DSM 24213. It holds 4 reactions and 1 gene.
The model file names no subsystems; reactions are grouped by the subsystem or pathway that their identifiers have in BiGG, VMH, KEGG or MetaCyc, so a group may be only a fragment of its pathway.

reaction | equation | compartment | EC | gene rule | PMID
Glyoxalate carboligase | 2 Glyoxylate + H+ -> CO2 + 2 Hydroxy 3 oxopropanoate | cytosol | 4.1.1.47 | - | -
2 hydroxy 3 oxopropionate reductase  NAD | (R)-Glycerate + Nicotinamide adenine dinucleotide <-> H+ + Nicotinamide adenine dinucleotide - reduced + 2 Hydroxy 3 oxopropanoate | cytosol | 1.1.1, 1.1.1.60 | WP_093477227.1 | -
Inositol catabolic reactions  lumped | ATP + 2-Inosose -> ADP + Dihydroxyacetone phosphate + 2 H+ + Malonate semialdehyde | cytosol | - | - | -
D sorbitol dehydrogenase | Flavin adenine dinucleotide oxidized + D-Sorbitol <-> Flavin adenine dinucleotide reduced + L Sorbose | cytosol | 1.1.99.21 | - | -